Organism: Paenibacillus graminis. Proteins placed by automatic annotation (unreviewed entries).

Sub-pathway: protein N(6)-(lipoyl)lysine from octanoyl-[acyl-carrier-protein]
Step 1 of 2: lipoyl(octanoyl) transferase (EC 2.3.1.181). Genes: lipB (PGRAT_21600, A0A089NLN6)
  octanoyl-[ACP] + L-lysyl-[protein] = N(6)-octanoyl-L-lysyl-[protein] + holo-[ACP] + H(+) [RHEA:17665]

Pathway: protein lipoylation via endogenous pathway (protein modification) in Paenibacillus graminis.
